MapMan bin: Cell cycle organisation > germline development > male germ cell division > transcription factor (DUO1)
Species: Oryza brachyantha
Database: MapMan bin assignment (PLAZA 5.0)
Identifier: 13.7.1.1
Parent bin: Cell cycle organisation > germline development > male germ cell division

Genes assigned to this bin (2):
- LOC102700082 (probable transcription factor MYB58)
- OB04G27810
